# Protein modification > phosphorylation > TKL protein kinase superfamily > MLK protein kinase families > protein kinase (MLK-PP2C)

Organism: Panicum hallii
Source: MapMan bin assignment (PLAZA 5.0)

Genes assigned to this bin (1):
- Pahal.5G292900

Identifier: 18.4.1.31.3
Parent bin: Protein modification > phosphorylation > TKL protein kinase superfamily > MLK protein kinase families
